Organism: Oryza longistaminata
Source: PlantRegMap
Method: promoter scan with the factor's binding motif, no further support

Genes with the motif in their promoter (1682):
AMDW01010848.1_FG001, AMDW01026931.1_FG001, AMDW01027556.1_FG001, AMDW01027631.1_FG001, AMDW01029930.1_FG001, AMDW01031100.1_FG001, AMDW01031655.1_FG001, AMDW01031798.1_FG001, AMDW01031837.1_FG001, AMDW01032279.1_FG001, AMDW01032330.1_FG001, AMDW01032828.1_FG001, AMDW01032983.1_FG001, AMDW01034160.1_FG001, AMDW01034804.1_FG001, AMDW01035377.1_FG001, AMDW01035423.1_FG001, AMDW01036209.1_FG001, AMDW01036999.1_FG001, AMDW01037153.1_FG001, AMDW01037165.1_FG001, AMDW01037166.1_FG001, AMDW01037518.1_FG001, AMDW01038038.1_FG001, AMDW01038142.1_FG001,
AMDW01038203.1_FG001, AMDW01038675.1_FG001, AMDW01039281.1_FG001, AMDW01039536.1_FG001, AMDW01039923.1_FG001, AMDW01039997.1_FG001, AMDW01040048.1_FG001, AMDW01040061.1_FG001, AMDW01040236.1_FG001, AMDW01040252.1_FG001, AMDW01040367.1_FG001, AMDW01040444.1_FG001, AMDW01040608.1_FG001, AMDW01040641.1_FG001, AMDW01040671.1_FG001, AMDW01040699.1_FG001, AMDW01040707.1_FG001, AMDW01040746.1_FG001, AMDW01040868.1_FG001, AMDW01040903.1_FG001, AMDW01040905.1_FG001, AMDW01044585.1_FG001, AMDW01046425.1_FG001, AMDW01047145.1_FG001, AMDW01052271.1_FG001,
AMDW01053445.1_FG001, AMDW01053625.1_FG001, AMDW01053806.1_FG001, AMDW01055030.1_FG001, AMDW01056164.1_FG001, AMDW01056915.1_FG001, AMDW01058611.1_FG001, AMDW01058963.1_FG001, AMDW01061181.1_FG001, AMDW01065219.1_FG001, AMDW01067361.1_FG001, AMDW01071343.1_FG001, AMDW01073695.1_FG001, AMDW01078476.1_FG001, AMDW01079843.1_FG001, AMDW01085911.1_FG001, AMDW01117509.1_FG001, AMDW01125615.1_FG001, AMDW01130375.1_FG001, AMDW01130768.1_FG001, AMDW01132514.1_FG001, AMDW01134038.1_FG001, AMDW01136065.1_FG001, AMDW01136851.1_FG001, AMDW01139487.1_FG001,
AMDW01143718.1_FG001, KN538681.1_FG022, KN538681.1_FG100, KN538681.1_FG138, KN538681.1_FG205, KN538681.1_FG218, KN538681.1_FG228, KN538681.1_FG302, KN538681.1_FG309, KN538682.1_FG019, KN538682.1_FG065, KN538682.1_FG126, KN538682.1_FG136, KN538682.1_FG173, KN538682.1_FG201, KN538683.1_FG008, KN538683.1_FG041, KN538683.1_FG099, KN538683.1_FG173, KN538683.1_FG179, KN538684.1_FG099, KN538684.1_FG138, KN538684.1_FG157, KN538685.1_FG003, KN538685.1_FG008,
KN538685.1_FG016, KN538685.1_FG049, KN538685.1_FG073, KN538685.1_FG075, KN538685.1_FG082, KN538685.1_FG137, KN538686.1_FG002, KN538686.1_FG017, KN538686.1_FG051, KN538686.1_FG081, KN538686.1_FG087, KN538686.1_FG178, KN538687.1_FG016, KN538687.1_FG062, KN538687.1_FG069, KN538687.1_FG092, KN538687.1_FG135, KN538687.1_FG149, KN538687.1_FG207, KN538688.1_FG005, KN538688.1_FG043, KN538688.1_FG050, KN538688.1_FG144, KN538688.1_FG172, KN538689.1_FG011,
KN538689.1_FG014, KN538689.1_FG019, KN538689.1_FG048, KN538689.1_FG049, KN538690.1_FG004, KN538690.1_FG009, KN538690.1_FG012, KN538690.1_FG044, KN538690.1_FG071, KN538690.1_FG090, KN538691.1_FG048, KN538691.1_FG053, KN538691.1_FG059, KN538691.1_FG137, KN538692.1_FG012, KN538693.1_FG062, KN538694.1_FG011, KN538694.1_FG057, KN538694.1_FG058, KN538695.1_FG064, KN538695.1_FG068, KN538696.1_FG003, KN538696.1_FG005, KN538696.1_FG007, KN538696.1_FG012,
KN538696.1_FG018, KN538697.1_FG010, KN538697.1_FG019, KN538698.1_FG048, KN538698.1_FG072, KN538698.1_FG075, KN538699.1_FG008, KN538699.1_FG051, KN538700.1_FG037, KN538700.1_FG083, KN538700.1_FG092, KN538701.1_FG006, KN538701.1_FG040, KN538701.1_FG043, KN538701.1_FG058, KN538702.1_FG074, KN538703.1_FG052, KN538703.1_FG081, KN538703.1_FG096, KN538704.1_FG006, KN538704.1_FG007, KN538704.1_FG035, KN538705.1_FG003, KN538705.1_FG005, KN538705.1_FG013,
KN538705.1_FG049, KN538706.1_FG001, KN538706.1_FG030, KN538707.1_FG010, KN538708.1_FG009, KN538709.1_FG001, KN538709.1_FG005, KN538709.1_FG058, KN538709.1_FG093, KN538710.1_FG052, KN538710.1_FG054, KN538710.1_FG062, KN538711.1_FG008, KN538711.1_FG009, KN538711.1_FG013, KN538712.1_FG053, KN538712.1_FG062, KN538713.1_FG022, KN538713.1_FG087, KN538714.1_FG008, KN538714.1_FG082, KN538715.1_FG002, KN538715.1_FG107, KN538715.1_FG111, KN538715.1_FG120,
KN538716.1_FG037, KN538717.1_FG016, KN538717.1_FG020, KN538717.1_FG049, KN538717.1_FG081, KN538718.1_FG009, KN538718.1_FG025, KN538718.1_FG104, KN538719.1_FG004, KN538719.1_FG043, KN538720.1_FG014, KN538720.1_FG036, KN538721.1_FG021, KN538721.1_FG060, KN538722.1_FG005, KN538722.1_FG012, KN538722.1_FG029, KN538723.1_FG049, KN538724.1_FG051, KN538724.1_FG052, KN538725.1_FG016, KN538725.1_FG043, KN538726.1_FG037, KN538726.1_FG038, KN538726.1_FG039,
KN538726.1_FG043, KN538726.1_FG049, KN538727.1_FG013, KN538727.1_FG039, KN538730.1_FG023, KN538730.1_FG031, KN538731.1_FG004, KN538731.1_FG060, KN538731.1_FG065, KN538732.1_FG003, KN538732.1_FG035, KN538732.1_FG036, KN538733.1_FG003, KN538733.1_FG007, KN538733.1_FG012, KN538733.1_FG017, KN538733.1_FG060, KN538734.1_FG031, KN538735.1_FG018, KN538736.1_FG001, KN538736.1_FG013, KN538736.1_FG051, KN538736.1_FG061, KN538736.1_FG064, KN538738.1_FG007,
KN538738.1_FG011, KN538740.1_FG011, KN538740.1_FG016, KN538740.1_FG018, KN538740.1_FG058, KN538740.1_FG063, KN538741.1_FG003, KN538742.1_FG003, KN538743.1_FG038, KN538743.1_FG053, KN538744.1_FG008, KN538744.1_FG009, KN538744.1_FG031, KN538745.1_FG087, KN538747.1_FG001, KN538747.1_FG007, KN538748.1_FG004, KN538748.1_FG012, KN538749.1_FG007, KN538749.1_FG010, KN538749.1_FG040, KN538750.1_FG005, KN538750.1_FG011, KN538752.1_FG023, KN538752.1_FG065,
KN538753.1_FG008, KN538754.1_FG008, KN538754.1_FG022, KN538756.1_FG011, KN538756.1_FG046, KN538758.1_FG007, KN538758.1_FG017, KN538758.1_FG042, KN538759.1_FG003, KN538759.1_FG006, KN538759.1_FG010, KN538760.1_FG006, KN538760.1_FG049, KN538760.1_FG053, KN538760.1_FG058, KN538761.1_FG003, KN538761.1_FG004, KN538761.1_FG005, KN538761.1_FG014, KN538761.1_FG030, KN538761.1_FG037, KN538763.1_FG003, KN538763.1_FG004, KN538763.1_FG036, KN538764.1_FG011,
KN538764.1_FG036, KN538765.1_FG003, KN538766.1_FG016, KN538768.1_FG002, KN538768.1_FG017, KN538768.1_FG053, KN538768.1_FG055, KN538770.1_FG007, KN538770.1_FG011, KN538770.1_FG031, KN538770.1_FG047, KN538771.1_FG007, KN538772.1_FG013, KN538773.1_FG003, KN538775.1_FG009, KN538776.1_FG005, KN538777.1_FG019, KN538778.1_FG004, KN538778.1_FG005, KN538779.1_FG007, KN538780.1_FG047, KN538780.1_FG050, KN538782.1_FG030, KN538783.1_FG009, KN538783.1_FG028,
KN538783.1_FG036, KN538783.1_FG038, KN538784.1_FG010, KN538786.1_FG004, KN538786.1_FG014, KN538787.1_FG045, KN538788.1_FG001, KN538788.1_FG005, KN538790.1_FG006, KN538792.1_FG004, KN538792.1_FG005, KN538792.1_FG008, KN538793.1_FG007, KN538793.1_FG008, KN538794.1_FG029, KN538794.1_FG037, KN538795.1_FG046, KN538796.1_FG023, KN538797.1_FG039, KN538799.1_FG001, KN538799.1_FG007, KN538800.1_FG008, KN538800.1_FG011, KN538800.1_FG033, KN538801.1_FG001,
KN538801.1_FG024, KN538801.1_FG029, KN538802.1_FG026, KN538804.1_FG006, KN538804.1_FG008, KN538804.1_FG024, KN538805.1_FG001, KN538806.1_FG054, KN538807.1_FG015, KN538807.1_FG018, KN538807.1_FG045, KN538808.1_FG004, KN538808.1_FG008, KN538808.1_FG011, KN538809.1_FG009, KN538809.1_FG011, KN538813.1_FG017, KN538813.1_FG043, KN538813.1_FG045, KN538813.1_FG068, KN538814.1_FG042, KN538814.1_FG051, KN538815.1_FG010, KN538816.1_FG012, KN538817.1_FG008,
KN538817.1_FG031, KN538818.1_FG008, KN538818.1_FG019, KN538819.1_FG004, KN538819.1_FG034, KN538819.1_FG043, KN538820.1_FG003, KN538820.1_FG009, KN538820.1_FG011, KN538821.1_FG003, KN538821.1_FG028, KN538821.1_FG042, KN538823.1_FG008, KN538824.1_FG012, KN538824.1_FG013, KN538825.1_FG003, KN538826.1_FG024, KN538827.1_FG023, KN538828.1_FG003, KN538828.1_FG004, KN538828.1_FG009, KN538828.1_FG010, KN538828.1_FG011, KN538828.1_FG033, KN538828.1_FG040,
KN538828.1_FG041, KN538829.1_FG029, KN538830.1_FG013, KN538830.1_FG017, KN538830.1_FG039, KN538831.1_FG005, KN538831.1_FG056, KN538831.1_FG059, KN538832.1_FG006, KN538833.1_FG003, KN538833.1_FG014, KN538833.1_FG016, KN538835.1_FG009, KN538835.1_FG024, KN538837.1_FG002, KN538837.1_FG003, KN538838.1_FG007, KN538839.1_FG003, KN538840.1_FG036, KN538841.1_FG018, KN538841.1_FG050, KN538841.1_FG053, KN538842.1_FG013, KN538842.1_FG017, KN538843.1_FG013,
KN538844.1_FG008, KN538844.1_FG019, KN538845.1_FG017, KN538847.1_FG009, KN538847.1_FG012, KN538849.1_FG039, KN538852.1_FG002, KN538852.1_FG007, KN538852.1_FG012, KN538852.1_FG027, KN538853.1_FG004, KN538853.1_FG025, KN538853.1_FG033, KN538855.1_FG032, KN538856.1_FG011, KN538857.1_FG027, KN538858.1_FG003, KN538860.1_FG006, KN538862.1_FG016, KN538864.1_FG014, KN538865.1_FG001, KN538865.1_FG003, KN538866.1_FG006, KN538867.1_FG001, KN538868.1_FG002,
KN538868.1_FG009, KN538869.1_FG008, KN538871.1_FG033, KN538872.1_FG002, KN538872.1_FG036, KN538873.1_FG020, KN538873.1_FG048, KN538874.1_FG020, KN538875.1_FG005, KN538876.1_FG008, KN538876.1_FG016, KN538877.1_FG007, KN538877.1_FG012, KN538878.1_FG009, KN538878.1_FG047, KN538881.1_FG009, KN538881.1_FG013, KN538882.1_FG001, KN538882.1_FG002, KN538882.1_FG005, KN538882.1_FG020, KN538882.1_FG021, KN538884.1_FG020, KN538885.1_FG010, KN538885.1_FG012,
KN538885.1_FG055, KN538886.1_FG010, KN538886.1_FG063, KN538887.1_FG001, KN538888.1_FG011, KN538889.1_FG004, KN538889.1_FG041, KN538894.1_FG017, KN538894.1_FG047, KN538895.1_FG035, KN538896.1_FG010, KN538898.1_FG021, KN538899.1_FG017, KN538902.1_FG012, KN538902.1_FG015, KN538905.1_FG011, KN538906.1_FG001, KN538907.1_FG006, KN538909.1_FG022, KN538910.1_FG015, KN538911.1_FG001, KN538911.1_FG008, KN538912.1_FG013, KN538913.1_FG003, KN538913.1_FG008,
KN538913.1_FG009, KN538914.1_FG009, KN538914.1_FG020, KN538915.1_FG006, KN538915.1_FG012, KN538915.1_FG021, KN538917.1_FG015, KN538917.1_FG017, KN538918.1_FG001, KN538920.1_FG002, KN538920.1_FG006, KN538920.1_FG013, KN538920.1_FG028, KN538920.1_FG029, KN538921.1_FG016, KN538921.1_FG019, KN538922.1_FG025, KN538923.1_FG006, KN538925.1_FG012, KN538928.1_FG018, KN538929.1_FG006, KN538930.1_FG019, KN538932.1_FG002, KN538933.1_FG013, KN538933.1_FG016,
KN538934.1_FG003, KN538934.1_FG011, KN538935.1_FG012, KN538937.1_FG010, KN538937.1_FG011, KN538938.1_FG006, KN538938.1_FG018, KN538939.1_FG012, KN538939.1_FG017, KN538940.1_FG009, KN538943.1_FG004, KN538943.1_FG010, KN538943.1_FG013, KN538945.1_FG001, KN538945.1_FG016, KN538946.1_FG018, KN538949.1_FG009, KN538950.1_FG013, KN538951.1_FG007, KN538951.1_FG008, KN538954.1_FG009, KN538955.1_FG012, KN538956.1_FG006, KN538956.1_FG020, KN538957.1_FG001,
KN538957.1_FG009, KN538959.1_FG008, KN538960.1_FG008, KN538960.1_FG011, KN538961.1_FG001, KN538961.1_FG004, KN538964.1_FG007, KN538966.1_FG017, KN538967.1_FG006, KN538967.1_FG022, KN538969.1_FG011, KN538969.1_FG015, KN538971.1_FG009, KN538971.1_FG012, KN538972.1_FG009, KN538974.1_FG028, KN538975.1_FG011, KN538976.1_FG006, KN538977.1_FG008, KN538977.1_FG020, KN538977.1_FG021, KN538980.1_FG007, KN538982.1_FG002, KN538982.1_FG007, KN538982.1_FG008,
KN538983.1_FG003, KN538983.1_FG004, KN538984.1_FG007, KN538985.1_FG005, KN538985.1_FG019, KN538989.1_FG009, KN538995.1_FG014, KN539001.1_FG005, KN539001.1_FG009, KN539001.1_FG011, KN539002.1_FG009, KN539003.1_FG019, KN539008.1_FG006, KN539008.1_FG011, KN539010.1_FG004, KN539015.1_FG006, KN539015.1_FG011, KN539016.1_FG004, KN539016.1_FG014, KN539017.1_FG012, KN539017.1_FG013, KN539018.1_FG002, KN539019.1_FG013, KN539021.1_FG007, KN539021.1_FG017,
KN539022.1_FG004, KN539022.1_FG011, KN539023.1_FG004, KN539024.1_FG002, KN539028.1_FG004, KN539029.1_FG010, KN539030.1_FG001, KN539031.1_FG003, KN539031.1_FG005, KN539031.1_FG021, KN539033.1_FG016, KN539036.1_FG001, KN539037.1_FG006, KN539037.1_FG009, KN539038.1_FG003, KN539042.1_FG005, KN539045.1_FG007, KN539046.1_FG014, KN539047.1_FG001, KN539049.1_FG004, KN539049.1_FG013, KN539050.1_FG004, KN539051.1_FG006, KN539051.1_FG008, KN539055.1_FG008,
KN539057.1_FG001, KN539058.1_FG005, KN539061.1_FG008, KN539061.1_FG017, KN539062.1_FG006, KN539062.1_FG008, KN539063.1_FG003, KN539065.1_FG008, KN539066.1_FG005, KN539067.1_FG009, KN539068.1_FG002, KN539068.1_FG003, KN539070.1_FG007, KN539070.1_FG012, KN539071.1_FG001, KN539071.1_FG012, KN539072.1_FG003, KN539073.1_FG006, KN539074.1_FG004, KN539076.1_FG001, KN539077.1_FG007, KN539080.1_FG005, KN539083.1_FG002, KN539083.1_FG006, KN539084.1_FG005,
KN539084.1_FG007, KN539086.1_FG009, KN539089.1_FG007, KN539091.1_FG009, KN539091.1_FG016, KN539091.1_FG019, KN539097.1_FG004, KN539099.1_FG012, KN539101.1_FG003, KN539101.1_FG007, KN539104.1_FG006, KN539106.1_FG007, KN539106.1_FG020, KN539107.1_FG003, KN539108.1_FG006, KN539109.1_FG002, KN539110.1_FG004, KN539110.1_FG005, KN539112.1_FG006, KN539113.1_FG006, KN539114.1_FG011, KN539114.1_FG015, KN539114.1_FG016, KN539117.1_FG010, KN539117.1_FG014,
KN539119.1_FG009, KN539121.1_FG009, KN539123.1_FG013, KN539123.1_FG015, KN539129.1_FG008, KN539130.1_FG005, KN539131.1_FG009, KN539136.1_FG014, KN539142.1_FG005, KN539142.1_FG006, KN539144.1_FG001, KN539144.1_FG006, KN539145.1_FG002, KN539145.1_FG010, KN539147.1_FG013, KN539148.1_FG008, KN539150.1_FG006, KN539151.1_FG017, KN539152.1_FG008, KN539153.1_FG012, KN539156.1_FG010, KN539157.1_FG008, KN539157.1_FG009, KN539158.1_FG003, KN539161.1_FG017,
KN539164.1_FG004, KN539165.1_FG010, KN539170.1_FG006, KN539173.1_FG004, KN539173.1_FG013, KN539175.1_FG010, KN539177.1_FG005, KN539179.1_FG010, KN539180.1_FG004, KN539185.1_FG007, KN539185.1_FG009, KN539186.1_FG003, KN539186.1_FG016, KN539187.1_FG007, KN539188.1_FG002, KN539190.1_FG003, KN539190.1_FG004, KN539191.1_FG004, KN539192.1_FG005, KN539196.1_FG002, KN539198.1_FG001, KN539202.1_FG003, KN539202.1_FG004, KN539202.1_FG012, KN539205.1_FG003,
KN539206.1_FG005, KN539211.1_FG005, KN539216.1_FG004, KN539216.1_FG007, KN539221.1_FG012, KN539222.1_FG004, KN539227.1_FG006, KN539229.1_FG001, KN539230.1_FG003, KN539231.1_FG007, KN539232.1_FG002, KN539232.1_FG004, KN539232.1_FG007, KN539233.1_FG002, KN539233.1_FG007, KN539238.1_FG010, KN539239.1_FG007, KN539239.1_FG010, KN539242.1_FG003, KN539242.1_FG010, KN539242.1_FG011, KN539242.1_FG016, KN539243.1_FG007, KN539244.1_FG009, KN539246.1_FG005,
KN539246.1_FG006, KN539246.1_FG011, KN539248.1_FG002, KN539248.1_FG006, KN539249.1_FG003, KN539252.1_FG005, KN539252.1_FG006, KN539253.1_FG004, KN539254.1_FG002, KN539254.1_FG004, KN539256.1_FG008, KN539260.1_FG011, KN539260.1_FG012, KN539261.1_FG015, KN539272.1_FG007, KN539274.1_FG015, KN539276.1_FG008, KN539276.1_FG011, KN539278.1_FG003, KN539279.1_FG001, KN539280.1_FG001, KN539280.1_FG004, KN539283.1_FG008, KN539287.1_FG002, KN539291.1_FG015,
KN539294.1_FG001, KN539294.1_FG009, KN539295.1_FG013, KN539297.1_FG002, KN539297.1_FG007, KN539297.1_FG008, KN539300.1_FG002, KN539302.1_FG002, KN539305.1_FG002, KN539308.1_FG003, KN539308.1_FG011, KN539309.1_FG008, KN539309.1_FG011, KN539310.1_FG017, KN539312.1_FG007, KN539314.1_FG009, KN539314.1_FG011, KN539325.1_FG009, KN539330.1_FG005, KN539331.1_FG001, KN539335.1_FG005, KN539336.1_FG005, KN539336.1_FG009, KN539337.1_FG012, KN539337.1_FG013,
KN539339.1_FG002, KN539340.1_FG006, KN539341.1_FG001, KN539344.1_FG004, KN539344.1_FG007, KN539346.1_FG011, KN539348.1_FG011, KN539348.1_FG013, KN539349.1_FG006, KN539350.1_FG003, KN539350.1_FG010, KN539352.1_FG010, KN539355.1_FG003, KN539358.1_FG004, KN539359.1_FG003, KN539360.1_FG003, KN539362.1_FG001, KN539363.1_FG006, KN539364.1_FG001, KN539364.1_FG003, KN539365.1_FG002, KN539365.1_FG004, KN539368.1_FG001, KN539370.1_FG009, KN539371.1_FG012,
KN539371.1_FG017, KN539372.1_FG003, KN539372.1_FG007, KN539372.1_FG008, KN539373.1_FG004, KN539374.1_FG003, KN539375.1_FG005, KN539376.1_FG001, KN539377.1_FG001, KN539377.1_FG004, KN539381.1_FG003, KN539381.1_FG004, KN539381.1_FG005, KN539383.1_FG003, KN539383.1_FG012, KN539383.1_FG013, KN539386.1_FG008, KN539391.1_FG004, KN539392.1_FG003, KN539393.1_FG014, KN539394.1_FG001, KN539399.1_FG006, KN539400.1_FG007, KN539400.1_FG020, KN539401.1_FG001,
KN539407.1_FG009, KN539408.1_FG001, KN539408.1_FG003, KN539410.1_FG008, KN539412.1_FG009, KN539413.1_FG002, KN539415.1_FG008, KN539415.1_FG012, KN539416.1_FG001, KN539424.1_FG004, KN539424.1_FG006, KN539425.1_FG009, KN539426.1_FG006, KN539429.1_FG004, KN539429.1_FG007, KN539429.1_FG013, KN539430.1_FG002, KN539432.1_FG006, KN539436.1_FG003, KN539436.1_FG012, KN539436.1_FG014, KN539437.1_FG008, KN539441.1_FG007, KN539448.1_FG002, KN539451.1_FG010,
KN539452.1_FG010, KN539453.1_FG010, KN539455.1_FG005, KN539457.1_FG007, KN539458.1_FG004, KN539460.1_FG005, KN539461.1_FG001, KN539461.1_FG002, KN539461.1_FG003, KN539461.1_FG008, KN539461.1_FG009, KN539461.1_FG012, KN539462.1_FG003, KN539462.1_FG007, KN539462.1_FG009, KN539463.1_FG005, KN539465.1_FG001, KN539465.1_FG004, KN539466.1_FG004, KN539467.1_FG002, KN539474.1_FG007, KN539475.1_FG005, KN539475.1_FG007, KN539477.1_FG006, KN539482.1_FG003,
KN539483.1_FG009, KN539485.1_FG006, KN539488.1_FG003, KN539489.1_FG010, KN539493.1_FG003, KN539494.1_FG003, KN539494.1_FG004, KN539496.1_FG001, KN539496.1_FG002, KN539503.1_FG003, KN539506.1_FG001, KN539515.1_FG006, KN539515.1_FG007, KN539518.1_FG008, KN539522.1_FG004, KN539525.1_FG003, KN539525.1_FG007, KN539528.1_FG003, KN539528.1_FG006, KN539532.1_FG010, KN539534.1_FG004, KN539536.1_FG005, KN539537.1_FG003, KN539537.1_FG005, KN539538.1_FG005,
KN539540.1_FG004, KN539543.1_FG009, KN539544.1_FG001, KN539545.1_FG009, KN539546.1_FG006, KN539546.1_FG008, KN539550.1_FG010, KN539552.1_FG004, KN539553.1_FG001, KN539555.1_FG003, KN539557.1_FG002, KN539557.1_FG013, KN539561.1_FG006, KN539563.1_FG013, KN539565.1_FG001, KN539565.1_FG003, KN539569.1_FG002, KN539571.1_FG003, KN539574.1_FG003, KN539577.1_FG001, KN539577.1_FG004, KN539580.1_FG001, KN539581.1_FG003, KN539581.1_FG005, KN539582.1_FG002,
KN539582.1_FG003, KN539582.1_FG005, KN539582.1_FG006, KN539583.1_FG002, KN539586.1_FG002, KN539586.1_FG003, KN539586.1_FG010, KN539588.1_FG006, KN539590.1_FG001, KN539591.1_FG006, KN539591.1_FG009, KN539592.1_FG009, KN539598.1_FG004, KN539600.1_FG006, KN539608.1_FG008, KN539610.1_FG002, KN539610.1_FG004, KN539611.1_FG002, KN539611.1_FG003, KN539611.1_FG005, KN539611.1_FG007, KN539614.1_FG002, KN539614.1_FG006, KN539618.1_FG008, KN539619.1_FG011,
KN539620.1_FG002, KN539652.1_FG002, KN539657.1_FG002, KN539661.1_FG001, KN539662.1_FG001, KN539663.1_FG001, KN539666.1_FG004, KN539666.1_FG006, KN539667.1_FG009, KN539668.1_FG005, KN539669.1_FG004, KN539672.1_FG005, KN539673.1_FG002, KN539674.1_FG002, KN539674.1_FG007, KN539675.1_FG003, KN539675.1_FG004, KN539680.1_FG001, KN539684.1_FG008, KN539685.1_FG001, KN539687.1_FG008, KN539689.1_FG004, KN539692.1_FG004, KN539694.1_FG001, KN539694.1_FG002,
KN539695.1_FG001, KN539695.1_FG003, KN539698.1_FG005, KN539698.1_FG008, KN539701.1_FG002, KN539702.1_FG004, KN539704.1_FG007, KN539708.1_FG007, KN539714.1_FG001, KN539715.1_FG001, KN539717.1_FG001, KN539718.1_FG005, KN539722.1_FG002, KN539722.1_FG003, KN539724.1_FG005, KN539726.1_FG002, KN539728.1_FG003, KN539728.1_FG011, KN539731.1_FG005, KN539736.1_FG002, KN539737.1_FG008, KN539743.1_FG010, KN539750.1_FG003, KN539754.1_FG001, KN539754.1_FG006,
KN539756.1_FG002, KN539756.1_FG003, KN539758.1_FG007, KN539764.1_FG003, KN539765.1_FG001, KN539770.1_FG002, KN539772.1_FG011, KN539773.1_FG002, KN539776.1_FG008, KN539777.1_FG005, KN539779.1_FG002, KN539782.1_FG002, KN539782.1_FG005, KN539783.1_FG007, KN539784.1_FG002, KN539784.1_FG005, KN539785.1_FG004, KN539785.1_FG009, KN539795.1_FG001, KN539796.1_FG005, KN539799.1_FG002, KN539800.1_FG004, KN539801.1_FG008, KN539805.1_FG001, KN539814.1_FG006,
KN539815.1_FG003, KN539816.1_FG005, KN539819.1_FG006, KN539821.1_FG001, KN539821.1_FG007, KN539821.1_FG009, KN539822.1_FG001, KN539822.1_FG002, KN539823.1_FG003, KN539823.1_FG005, KN539824.1_FG007, KN539826.1_FG005, KN539829.1_FG002, KN539829.1_FG003, KN539829.1_FG010, KN539829.1_FG011, KN539831.1_FG002, KN539832.1_FG007, KN539832.1_FG010, KN539836.1_FG014, KN539843.1_FG001, KN539843.1_FG007, KN539845.1_FG006, KN539846.1_FG008, KN539848.1_FG002,
KN539850.1_FG007, KN539851.1_FG005, KN539854.1_FG002, KN539854.1_FG009, KN539856.1_FG003, KN539857.1_FG005, KN539857.1_FG008, KN539865.1_FG007, KN539868.1_FG003, KN539871.1_FG002, KN539873.1_FG003, KN539874.1_FG002, KN539874.1_FG004, KN539878.1_FG009, KN539879.1_FG002, KN539881.1_FG006, KN539881.1_FG010, KN539882.1_FG008, KN539885.1_FG007, KN539889.1_FG001, KN539889.1_FG003, KN539896.1_FG002, KN539896.1_FG004, KN539900.1_FG006, KN539901.1_FG003,
KN539902.1_FG008, KN539903.1_FG003, KN539905.1_FG006, KN539912.1_FG003, KN539913.1_FG004, KN539914.1_FG002, KN539920.1_FG004, KN539923.1_FG002, KN539928.1_FG004, KN539928.1_FG010, KN539928.1_FG011, KN539931.1_FG003, KN539939.1_FG002, KN539943.1_FG002, KN539947.1_FG001, KN539948.1_FG003, KN539951.1_FG003, KN539953.1_FG004, KN539955.1_FG007, KN539955.1_FG008, KN539956.1_FG005, KN539957.1_FG005, KN539961.1_FG003, KN539964.1_FG001, KN539965.1_FG002,
KN539966.1_FG005, KN539970.1_FG001, KN539970.1_FG005, KN539972.1_FG001, KN539974.1_FG006, KN539977.1_FG001, KN539979.1_FG002, KN539980.1_FG004, KN539985.1_FG002, KN539991.1_FG006, KN539998.1_FG003, KN539998.1_FG009, KN540001.1_FG003, KN540004.1_FG002, KN540009.1_FG007, KN540010.1_FG002, KN540010.1_FG006, KN540010.1_FG008, KN540011.1_FG001, KN540012.1_FG002, KN540013.1_FG001, KN540013.1_FG003, KN540014.1_FG001, KN540016.1_FG008, KN540020.1_FG001,
KN540020.1_FG004, KN540021.1_FG005, KN540024.1_FG002, KN540030.1_FG003, KN540031.1_FG004, KN540034.1_FG005, KN540035.1_FG007, KN540043.1_FG001, KN540049.1_FG001, KN540051.1_FG006, KN540053.1_FG006, KN540057.1_FG005, KN540066.1_FG001, KN540066.1_FG002, KN540066.1_FG003, KN540067.1_FG011, KN540069.1_FG001, KN540073.1_FG005, KN540080.1_FG005, KN540080.1_FG006, KN540083.1_FG003, KN540087.1_FG005, KN540089.1_FG003, KN540091.1_FG004, KN540100.1_FG006,
KN540100.1_FG008, KN540100.1_FG011, KN540103.1_FG003, KN540107.1_FG004, KN540108.1_FG002, KN540112.1_FG002, KN540112.1_FG006, KN540114.1_FG009, KN540115.1_FG004, KN540116.1_FG008, KN540119.1_FG002, KN540122.1_FG004, KN540123.1_FG004, KN540124.1_FG006, KN540126.1_FG002, KN540128.1_FG004, KN540133.1_FG003, KN540134.1_FG001, KN540134.1_FG003, KN540140.1_FG003, KN540141.1_FG004, KN540141.1_FG011, KN540141.1_FG012, KN540142.1_FG003, KN540143.1_FG003,
KN540145.1_FG002, KN540147.1_FG002, KN540148.1_FG006, KN540150.1_FG004, KN540151.1_FG002, KN540154.1_FG002, KN540160.1_FG001, KN540162.1_FG004, KN540163.1_FG004, KN540166.1_FG001, KN540172.1_FG004, KN540178.1_FG006, KN540179.1_FG003, KN540181.1_FG005, KN540183.1_FG004, KN540187.1_FG006, KN540196.1_FG004, KN540198.1_FG001, KN540203.1_FG008, KN540204.1_FG003, KN540210.1_FG002, KN540210.1_FG004, KN540210.1_FG011, KN540215.1_FG004, KN540216.1_FG004,
KN540217.1_FG007, KN540225.1_FG007, KN540227.1_FG003, KN540229.1_FG004, KN540230.1_FG003, KN540255.1_FG006, KN540258.1_FG002, KN540258.1_FG004, KN540259.1_FG003, KN540264.1_FG002, KN540266.1_FG001, KN540278.1_FG003, KN540279.1_FG005, KN540280.1_FG001, KN540282.1_FG002, KN540285.1_FG004, KN540288.1_FG005, KN540292.1_FG001, KN540297.1_FG003, KN540297.1_FG005, KN540298.1_FG001, KN540303.1_FG002, KN540305.1_FG003, KN540310.1_FG004, KN540311.1_FG001,
KN540312.1_FG001, KN540327.1_FG005, KN540333.1_FG001, KN540339.1_FG002, KN540340.1_FG003, KN540345.1_FG007, KN540346.1_FG001, KN540357.1_FG002, KN540357.1_FG006, KN540358.1_FG003, KN540366.1_FG001, KN540366.1_FG003, KN540366.1_FG004, KN540368.1_FG003, KN540372.1_FG005, KN540375.1_FG001, KN540376.1_FG006, KN540388.1_FG001, KN540390.1_FG001, KN540407.1_FG002, KN540410.1_FG008, KN540414.1_FG006, KN540417.1_FG003, KN540420.1_FG005, KN540421.1_FG002,
KN540425.1_FG004, KN540431.1_FG003, KN540431.1_FG004, KN540435.1_FG003, KN540439.1_FG002, KN540441.1_FG003, KN540443.1_FG006, KN540447.1_FG002, KN540460.1_FG002, KN540470.1_FG001, KN540471.1_FG001, KN540473.1_FG003, KN540491.1_FG001, KN540494.1_FG005, KN540507.1_FG002, KN540512.1_FG003, KN540514.1_FG003, KN540515.1_FG001, KN540515.1_FG003, KN540515.1_FG004, KN540531.1_FG002, KN540531.1_FG003, KN540531.1_FG004, KN540540.1_FG001, KN540540.1_FG006,
KN540542.1_FG001, KN540548.1_FG005, KN540558.1_FG004, KN540560.1_FG002, KN540561.1_FG005, KN540565.1_FG001, KN540571.1_FG004, KN540572.1_FG003, KN540574.1_FG002, KN540581.1_FG002, KN540584.1_FG001, KN540587.1_FG001, KN540591.1_FG002, KN540594.1_FG003, KN540600.1_FG001, KN540602.1_FG002, KN540603.1_FG002, KN540603.1_FG003, KN540613.1_FG004, KN540616.1_FG004, KN540619.1_FG007, KN540621.1_FG002, KN540625.1_FG001, KN540625.1_FG006, KN540637.1_FG001,
KN540638.1_FG002, KN540644.1_FG005, KN540646.1_FG003, KN540647.1_FG004, KN540648.1_FG001, KN540649.1_FG004, KN540650.1_FG003, KN540655.1_FG003, KN540656.1_FG005, KN540667.1_FG002, KN540669.1_FG003, KN540677.1_FG001, KN540679.1_FG001, KN540682.1_FG002, KN540684.1_FG004, KN540696.1_FG001, KN540698.1_FG002, KN540708.1_FG001, KN540709.1_FG001, KN540722.1_FG002, KN540725.1_FG006, KN540733.1_FG003, KN540742.1_FG004, KN540742.1_FG005, KN540746.1_FG003,
KN540748.1_FG001, KN540750.1_FG003, KN540756.1_FG002, KN540757.1_FG001, KN540758.1_FG003, KN540758.1_FG004, KN540759.1_FG001, KN540766.1_FG001, KN540766.1_FG005, KN540769.1_FG001, KN540774.1_FG004, KN540779.1_FG008, KN540782.1_FG001, KN540787.1_FG001, KN540789.1_FG001, KN540802.1_FG002, KN540802.1_FG003, KN540806.1_FG002, KN540807.1_FG003, KN540813.1_FG003, KN540826.1_FG002, KN540829.1_FG003, KN540835.1_FG003, KN540836.1_FG002, KN540836.1_FG005,
KN540845.1_FG002, KN540848.1_FG003, KN540852.1_FG001, KN540861.1_FG002, KN540861.1_FG004, KN540863.1_FG002, KN540864.1_FG001, KN540864.1_FG008, KN540864.1_FG010, KN540866.1_FG003, KN540871.1_FG001, KN540871.1_FG002, KN540872.1_FG002, KN540872.1_FG003, KN540873.1_FG001, KN540875.1_FG004, KN540878.1_FG003, KN540878.1_FG004, KN540886.1_FG005, KN540890.1_FG001, KN540893.1_FG005, KN540895.1_FG001, KN540904.1_FG005, KN540911.1_FG004, KN540926.1_FG002,
KN540927.1_FG001, KN540927.1_FG002, KN540930.1_FG001, KN540937.1_FG005, KN540939.1_FG003, KN540948.1_FG001, KN540959.1_FG002, KN540969.1_FG003, KN540972.1_FG004, KN540997.1_FG002, KN540998.1_FG004, KN541006.1_FG003, KN541014.1_FG001, KN541039.1_FG003, KN541043.1_FG001, KN541046.1_FG002, KN541048.1_FG001, KN541064.1_FG001, KN541084.1_FG004, KN541088.1_FG001, KN541105.1_FG004, KN541110.1_FG003, KN541114.1_FG002, KN541115.1_FG003, KN541131.1_FG002,
KN541133.1_FG003, KN541135.1_FG004, KN541140.1_FG002, KN541152.1_FG001, KN541161.1_FG001, KN541178.1_FG002, KN541179.1_FG001, KN541180.1_FG001, KN541183.1_FG001, KN541185.1_FG001, KN541189.1_FG001, KN541189.1_FG006, KN541191.1_FG001, KN541194.1_FG002, KN541195.1_FG003, KN541197.1_FG001, KN541201.1_FG001, KN541204.1_FG002, KN541209.1_FG011, KN541211.1_FG002, KN541216.1_FG001, KN541225.1_FG001, KN541232.1_FG002, KN541235.1_FG003, KN541254.1_FG001,
KN541261.1_FG002, KN541262.1_FG004, KN541263.1_FG001, KN541275.1_FG002, KN541277.1_FG003, KN541284.1_FG002, KN541286.1_FG001, KN541287.1_FG001, KN541287.1_FG002, KN541298.1_FG002, KN541307.1_FG001, KN541315.1_FG001, KN541318.1_FG002, KN541325.1_FG002, KN541327.1_FG002, KN541332.1_FG002, KN541333.1_FG001, KN541337.1_FG003, KN541347.1_FG001, KN541380.1_FG002, KN541381.1_FG004, KN541384.1_FG002, KN541388.1_FG004, KN541392.1_FG001, KN541399.1_FG003,
KN541403.1_FG002, KN541414.1_FG005, KN541425.1_FG001, KN541429.1_FG005, KN541431.1_FG002, KN541435.1_FG001, KN541439.1_FG001, KN541443.1_FG002, KN541446.1_FG002, KN541449.1_FG001, KN541453.1_FG001, KN541457.1_FG001, KN541471.1_FG001, KN541471.1_FG002, KN541473.1_FG002, KN541474.1_FG001, KN541479.1_FG002, KN541490.1_FG002, KN541513.1_FG003, KN541515.1_FG002, KN541517.1_FG002, KN541518.1_FG004, KN541519.1_FG003, KN541520.1_FG003, KN541521.1_FG002,
KN541525.1_FG004, KN541528.1_FG001, KN541549.1_FG002, KN541552.1_FG003, KN541552.1_FG004, KN541564.1_FG001, KN541572.1_FG003, KN541589.1_FG001, KN541591.1_FG002, KN541596.1_FG001, KN541600.1_FG001, KN541609.1_FG001, KN541616.1_FG002, KN541618.1_FG002, KN541619.1_FG003, KN541621.1_FG001, KN541624.1_FG002, KN541629.1_FG005, KN541632.1_FG003, KN541640.1_FG001, KN541660.1_FG002, KN541662.1_FG002, KN541673.1_FG003, KN541692.1_FG004, KN541694.1_FG001,
KN541698.1_FG002, KN541702.1_FG001, KN541710.1_FG001, KN541732.1_FG001, KN541745.1_FG003, KN541745.1_FG004, KN541748.1_FG002, KN541755.1_FG002, KN541759.1_FG001, KN541760.1_FG002, KN541764.1_FG004, KN541785.1_FG001, KN541799.1_FG003, KN541822.1_FG001, KN541825.1_FG001, KN541854.1_FG002, KN541886.1_FG003, KN541889.1_FG002, KN541891.1_FG002, KN541895.1_FG001, KN541898.1_FG001, KN541903.1_FG004, KN541915.1_FG002, KN541921.1_FG002, KN541923.1_FG003,
KN541925.1_FG001, KN541940.1_FG001, KN541942.1_FG004, KN541969.1_FG001, KN541976.1_FG001, KN541976.1_FG002, KN541981.1_FG002, KN541985.1_FG001, KN541994.1_FG001, KN541994.1_FG002, KN542000.1_FG002, KN542023.1_FG001, KN542024.1_FG001, KN542029.1_FG002, KN542038.1_FG002, KN542039.1_FG002, KN542054.1_FG001, KN542075.1_FG001, KN542077.1_FG003, KN542086.1_FG001, KN542090.1_FG002, KN542103.1_FG001, KN542130.1_FG002, KN542135.1_FG001, KN542140.1_FG003,
KN542143.1_FG002, KN542150.1_FG003, KN542166.1_FG002, KN542168.1_FG001, KN542170.1_FG002, KN542171.1_FG002, KN542177.1_FG001, KN542182.1_FG002, KN542190.1_FG004, KN542193.1_FG002, KN542195.1_FG001, KN542198.1_FG002, KN542205.1_FG001, KN542224.1_FG004, KN542261.1_FG002, KN542285.1_FG001, KN542329.1_FG001, KN542361.1_FG002, KN542363.1_FG001, KN542370.1_FG001, KN542391.1_FG001, KN542409.1_FG001, KN542412.1_FG003, KN542418.1_FG001, KN542425.1_FG001,
KN542436.1_FG002, KN542457.1_FG001, KN542466.1_FG001, KN542520.1_FG001, KN542520.1_FG002, KN542530.1_FG002, KN542538.1_FG001, KN542557.1_FG001, KN542557.1_FG002, KN542564.1_FG001, KN542578.1_FG001, KN542584.1_FG001, KN542598.1_FG001, KN542600.1_FG001, KN542601.1_FG001, KN542615.1_FG001, KN542617.1_FG001, KN542636.1_FG001, KN542639.1_FG001, KN542662.1_FG001, KN542672.1_FG001, KN542702.1_FG001, KN542709.1_FG001, KN542756.1_FG001, KN542761.1_FG001,
KN542763.1_FG002, KN542797.1_FG001, KN542809.1_FG001, KN542813.1_FG001, KN542895.1_FG001, KN542907.1_FG001, KN542940.1_FG001, KN542964.1_FG001, KN542970.1_FG001, KN542976.1_FG002, KN543027.1_FG001, KN543043.1_FG002, KN543052.1_FG002, KN543075.1_FG001, KN543106.1_FG001, KN543149.1_FG001, KN543192.1_FG001, KN543199.1_FG002, KN543212.1_FG001, KN543242.1_FG001, KN543395.1_FG001, KN543417.1_FG001, KN543423.1_FG001, KN543434.1_FG001, KN543435.1_FG001,
KN543480.1_FG001, KN543543.1_FG002, KN543563.1_FG002, KN543596.1_FG002, KN543619.1_FG001, KN543653.1_FG001, KN543718.1_FG001, KN543721.1_FG001, KN543733.1_FG001, KN543875.1_FG001, KN544205.1_FG001, KN544216.1_FG001, KN544318.1_FG001, KN544421.1_FG001, KN544529.1_FG001, KN544699.1_FG001, KN544758.1_FG001, KN544791.1_FG001, KN545106.1_FG001, KN545196.1_FG001, KN545250.1_FG001, KN545492.1_FG001, KN545583.1_FG001, KN545704.1_FG001, KN545722.1_FG001,
KN545949.1_FG001, KN546054.1_FG001, KN546152.1_FG001, KN546780.1_FG001, KN546958.1_FG001, KN547023.1_FG001, KN547206.1_FG001

Regulon: KN538949.1_FG013 targets
